A KEGG organism pathway
Organism: Lonchura striata (white-rumped munia) (Eukaryotes > Animals > Birds > Passeriformes)
The steps and any description are KEGG's general ones. This genome's genes are matched to them by orthology.

Genes:
- LAMP1 (110478765): lysosome-associated membrane glycoprotein 1 [K06528]
- LAMP2 (110480502): lysosome-associated membrane glycoprotein 2 isoform X1 [K06528]
- DAG1 (110469931): dystroglycan 1 [K06265]
- NRP2 (110475033): neuropilin-2 isoform X1 [K06819]
- TFRC (110473894): transferrin receptor protein 1 isoform X1 [K06503]
- MYH10 (110475160): myosin-10 isoform X1 [K10352]
- MYH11 (110475562): myosin-11 isoform X1 [K10352]
- MYH9 (110483857): myosin-9 [K10352]
- PCDH11X (110469592): protocadherin-11 X-linked isoform X1 [K16498]
- PCDH20 (110470900): protocadherin-20 [K16498]
- PCDH9 (110475076): protocadherin-9 isoform X5 [K16498]
- PCDH1 (110477377): protocadherin-1 isoform X4 [K16498]
- PCDH7 (110484013): protocadherin-7 isoform X2 [K16498]

Name of this pathway: Virion - Lassa virus and SFTS virus - Lonchura striata (white-rumped munia)
KEGG pathway lsr03273
Class: Genetic Information Processing > Information processing in viruses
